Organism: Yersinia enterocolitica subsp. palearctica Y11. Proteins placed by automatic annotation (unreviewed entries).

Sub-pathway: sulfite from sulfate
Step 1 of 3: sulfate adenylyltransferase (EC 2.7.7.4). Genes: cysN (Y11_22841, A0A0H3NNF2), cysD (Y11_22851, A0A0H3NXY2)
  sulfate + ATP + H(+) = adenosine 5'-phosphosulfate + diphosphate [RHEA:18133]
Step 2 of 3: adenylyl-sulfate kinase (EC 2.7.1.25). Genes: cysC (Y11_22831, A0A0H3NLB1)
  adenosine 5'-phosphosulfate + ATP = 3'-phosphoadenylyl sulfate + ADP + H(+) [RHEA:24152]
Step 3 of 3: phosphoadenylyl-sulfate reductase (thioredoxin) (EC 1.8.4.8). Genes: cysH (Y11_22901, A0A0H3NXX7)
  [thioredoxin]-disulfide + sulfite + adenosine 3',5'-bisphosphate + 2 H(+) = [thioredoxin]-dithiol + 3'-phosphoadenylyl sulfate [RHEA:11724]

Sub-pathway: hydrogen sulfide from sulfite (NADPH route)
Step 1 of 1: assimilatory sulfite reductase (NADPH) (EC 1.8.1.2). Genes: cysI (Y11_22911, A0A0H3NL93), cysJ (Y11_22921, A0A0H3NRL5)
  hydrogen sulfide + 3 NADP(+) + 3 H2O = sulfite + 3 NADPH + 4 H(+) [RHEA:13801]

Pathway: hydrogen sulfide biosynthesis (sulfur metabolism) in Yersinia enterocolitica subsp. palearctica Y11.
